# Atrazine degradation - Mycobacterium saskatchewanense
KEGG pathway msak00791
Organism: Mycobacterium saskatchewanense (Prokaryotes > Bacteria > Actinomycetota > Mycobacterium)
Projected from a reference pathway through KEGG orthologs, so not all of it need apply to this organism.
Class: Metabolism > Xenobiotics biodegradation and metabolism

[Reactions]
Urea => CO2. Urea + H2O <=> CO2 + 2 Ammonia (R00131, EC 3.5.1.5). Catalysed by urease subunit alpha: ureC (MSAS_07200); urease subunit beta: ureB (MSAS_07190); urease subunit gamma: ureA (MSAS_07180).
Urea => Urea-1-carboxylate. ATP + Urea + HCO3- <=> ADP + Orthophosphate + Urea-1-carboxylate (R00774, EC 6.3.4.6). Catalysed by urea/guanidine carboxylase: MSAS_13140.
Urea-1-carboxylate => CO2. Urea-1-carboxylate + H2O <=> 2 CO2 + 2 Ammonia (R00005, EC 3.5.1.54). Catalysed by allophanate hydrolase: atzF (MSAS_13130).
Urea => HCO3-. Urea + 2 H2O <=> HCO3- + 2 Ammonia (R13420, EC 3.5.1.5). Catalysed by urease subunit alpha: ureC; urease subunit beta: ureB; urease subunit gamma: ureA.
ATP + Guanidine + HCO3- <=> ADP + Orthophosphate + Carboxyguanidine (R13626, EC 6.3.4.26). Catalysed by urea/guanidine carboxylase: MSAS_13140.
